Organism: Tsukamurella tyrosinosolvens. Proteins placed by automatic annotation (unreviewed entries).

Sub-pathway: 5-oxo-4,5-dihydro-2-furylacetate from catechol
Step 3 of 3: muconolactone Delta-isomerase (EC 5.3.3.4). Genes: SAMN04489793_1534 (A0A1H4PSR9)
  (S)-muconolactone = (4,5-dihydro-5-oxofuran-2-yl)-acetate [RHEA:12348]

Pathway: beta-ketoadipate pathway (aromatic compound metabolism) in Tsukamurella tyrosinosolvens.
